Organism: Yoonia maricola. Proteins placed by automatic annotation (unreviewed entries).

Sub-pathway: UMP from uracil
Step 1 of 1: uracil phosphoribosyltransferase (EC 2.4.2.9). Genes: upp (BC777_2957, A0A2M8W210)
  UMP + diphosphate = 5-phospho-alpha-D-ribose 1-diphosphate + uracil [RHEA:13017]

Pathway: UMP biosynthesis via salvage pathway (pyrimidine metabolism) in Yoonia maricola.
